Biotin biosynthesis in Salinispora tropica CNB-440

Genome GCF_000016425.1 (Actinomycetota); 7 of 8 orthologous groups present.

- UbiE, Ubiquinone/menaquinone biosynthesis C-methylase UbiE/MenG (COG2226): STROP_RS00920 (WP_011904104.1, 223 aa), STROP_RS01075 (WP_043535074.1, 236 aa), STROP_RS03005 (WP_011904505.1, 287 aa), STROP_RS03260 (WP_011904555.1, 257 aa), STROP_RS04125 (WP_011904725.1, 293 aa), STROP_RS04835 (WP_011904865.1, 219 aa), STROP_RS05130 (WP_026275615.1, 371 aa), STROP_RS11455 (WP_029125725.1, 212 aa), STROP_RS11570 (WP_026274931.1, 232 aa), STROP_RS11575 (WP_012013532.1, 243 aa), STROP_RS12310 (WP_012013675.1, 284 aa), STROP_RS13065 (WP_012013821.1, 271 aa), STROP_RS13730 (WP_012013958.1, 506 aa), STROP_RS14235 (WP_012014058.1, 362 aa), STROP_RS15295 (WP_012014270.1, 285 aa), STROP_RS15730 (WP_012014352.1, 269 aa), STROP_RS20495 (WP_026275179.1, 235 aa), STROP_RS20740 (WP_012015313.1, 237 aa), STROP_RS25600 (WP_238380307.1, 265 aa)
- CypX, Cytochrome P450 (COG2124; EC 1.14.14.46): STROP_RS03060 (WP_011904517.1, 397 aa), STROP_RS05170 (WP_011904929.1, 425 aa), STROP_RS06735 (WP_011905239.1, 416 aa), STROP_RS07910 (WP_011905470.1, 389 aa), STROP_RS09405 (WP_011905759.1, 423 aa), STROP_RS11520 (WP_012013521.1, 400 aa), STROP_RS11905 (WP_012013596.1, 396 aa), STROP_RS12480 (WP_012013707.1, 408 aa), STROP_RS13145 (WP_012013837.1, 408 aa), STROP_RS13550 (WP_012013919.1, 452 aa), STROP_RS13690 (WP_012013949.1, 409 aa), STROP_RS13910 (WP_012013993.1, 395 aa), STROP_RS13985 (WP_012014008.1, 422 aa), STROP_RS14180 (WP_187151550.1, 402 aa), STROP_RS14200 (WP_012014051.1, 400 aa), STROP_RS22340 (WP_012015619.1, 382 aa)
  a C2-C8-saturated long-chain fatty acyl-[ACP] + 2 reduced [flavodoxin] + 3 O2 = 6-carboxyhexanoyl-[ACP] + a fatty aldehyde + 2 oxidized [flavodoxin] + 3 H2O + 3 H(+)
- BioF, 7-keto-8-aminopelargonate synthetase (COG0156; EC 2.3.1.47): STROP_RS02315 (WP_011904377.1, 417 aa), STROP_RS07900 (WP_011905468.1, 378 aa), STROP_RS08670 (WP_011905615.1, 413 aa), STROP_RS08690 (WP_011905619.1, 514 aa)
  6-carboxyhexanoyl-[ACP] + L-alanine + H(+) = (8S)-8-amino-7-oxononanoate + holo-[ACP] + CO2
- BioA, Adenosylmethionine-8-amino-7-oxononanoate aminotransferase (COG0161; EC 2.6.1.62): STROP_RS04815 (WP_011904861.1, 448 aa), STROP_RS09360 (WP_011905751.1, 424 aa)
  (8S)-8-amino-7-oxononanoate + S-adenosyl-L-methionine = S-adenosyl-4-methylsulfanyl-2-oxobutanoate + (7R,8S)-7,8-diammoniononanoate
- BioD, Dethiobiotin synthetase (COG0132; EC 6.3.3.3): STROP_RS07905 (WP_011905469.1, 246 aa)
  (7R,8S)-7,8-diammoniononanoate + CO2 + ATP = (4R,5S)-dethiobiotin + ADP + phosphate + 3 H(+)
- BioB, Biotin synthase (COG0502; EC 2.8.1.6): STROP_RS07895 (WP_011905467.1, 331 aa)
  (4R,5S)-dethiobiotin + (sulfur carrier)-SH + 2 reduced [2Fe-2S]-[ferredoxin] + 2 S-adenosyl-L-methionine = (sulfur carrier)-H + biotin + 2 5'-deoxyadenosine + 2 L-methionine + 2 oxidized [2Fe-2S]-[ferredoxin]
- BirA2, Biotin-protein ligase (COG0340; EC 6.3.4.15): STROP_RS04345 (WP_011904768.1, 291 aa)
  biotin + L-lysyl-[protein] + ATP = N(6)-biotinyl-L-lysyl-[protein] + AMP + diphosphate + H(+)
Not found in this genome: BioW (COG1424)
